Vesicle trafficking > post-Golgi trafficking > clathrin coated vesicle (CCV) machinery > AP-4 vacuole cargo adaptor complex > medium subunit mu (AP4M)
Helianthus annuus, MapMan bin assignment (PLAZA 5.0)

Identifier: 22.3.1.5.3
Parent bin: Vesicle trafficking > post-Golgi trafficking > clathrin coated vesicle (CCV) machinery > AP-4 vacuole cargo adaptor complex

Genes assigned to this bin (1):
- HanXRQChr13g0401151
